Ubiquinone biosynthesis in Dibothriocephalus latus

Class: Cofactor biosynthesis. Proteins placed by automatic annotation (unreviewed entries).

Member: 2-methoxy-6-polyprenyl-1,4-benzoquinol methylase (EC 2.1.1.201). Genes: DILT_LOCUS1101 (A0A3P6RDI0)
  a 2-methoxy-6-(all-trans-polyprenyl)benzene-1,4-diol + S-adenosyl-L-methionine = a 5-methoxy-2-methyl-3-(all-trans-polyprenyl)benzene-1,4-diol + S-adenosyl-L-homocysteine + H(+) [RHEA:28286]
Member: 4-hydroxy-3-methoxy-5-polyprenylbenzoate decarboxylase (EC 4.1.1.130). Genes: DILT_LOCUS10576 (A0A3P7LCG7)
  a 4-hydroxy-3-methoxy-5-(all-trans-polyprenyl)benzoate + H(+) = a 2-methoxy-6-(all-trans-polyprenyl)phenol + CO2 [RHEA:81179]
Other members. Genes: DILT_LOCUS6097 (A0A3P7NXG5)
